DUMP biosynthesis in Streptomyces antioxidans

Class: Pyrimidine metabolism. Proteins placed by automatic annotation (unreviewed entries).

Sub-pathway: dUMP from dCTP
Step 1 of 1: dCTP deaminase (dUMP-forming) (EC 3.5.4.30). Genes: dcd (VT50_0207155, A0A1V4D9P3)
  dCTP + 2 H2O = dUMP + NH4(+) + diphosphate [RHEA:19205]

Sub-pathway: dUMP from dCTP (dUTP route)
Step 2 of 2: dUTP diphosphatase (EC 3.6.1.23). Genes: dut (VT50_0224795, A0A1V4D032)
  dUTP + H2O = dUMP + diphosphate + H(+) [RHEA:10248]
